MapMan bin: Secondary metabolism > phenolics > flavonoid biosynthesis > polyketide/acetate pathway > hydroxyacyl-CoA dehydrogenase (HCD)
Species: Elaeis guineensis
Database: MapMan bin assignment (PLAZA 5.0)
Identifier: 9.2.2.1.2
Parent bin: Secondary metabolism > phenolics > flavonoid biosynthesis > polyketide/acetate pathway

Genes assigned to this bin (1):
- p5.00_sc00060_p0050
